Organism: Pseudochelatococcus contaminans. Proteins placed by automatic annotation (unreviewed entries).

Member: glutathione gamma-glutamate hydrolase (EC 3.4.19.13); gamma-glutamyltransferase (EC 2.3.2.2). Genes: FHS81_000111 (A0A7W6EF13)
  an S-substituted glutathione + H2O = an S-substituted L-cysteinylglycine + L-glutamate [RHEA:59468]
  an N-terminal (5-L-glutamyl)-[peptide] + an alpha-amino acid = 5-L-glutamyl amino acid + an N-terminal L-alpha-aminoacyl-[peptide] [RHEA:23904]
  glutathione + H2O = L-cysteinylglycine + L-glutamate [RHEA:28807]

Pathway: glutathione metabolism (sulfur metabolism) in Pseudochelatococcus contaminans.
